A KEGG organism pathway
Organism: Ectopseudomonas toyotomiensis (Prokaryotes > Bacteria > other Gammaproteobacteria > Ectopseudomonas)
Genes are placed on KEGG's reference pathway by orthology. The organism may not use every step.

Reaction sequence 1:
(1) Oxaloacetate + Propanoyl-CoA <=> 2-Methylcitrate. 2-Methylcitrate + CoA <=> Propanoyl-CoA + Oxaloacetate + H2O (R00931, EC 2.3.3.5). Catalysed by 2-methylcitrate synthase: prpC (JWV26_22715).
(2) 2-Methylcitrate => 2-Methyl-trans-aconitate. 2-Methylcitrate <=> 2-Methyl-trans-aconitate + H2O (R11263, EC 4.2.1.117). Catalysed by 2-methylcitrate dehydratase (2-methyl-trans-aconitate forming): acnD (JWV26_22710).
(3) 2-Methyl-trans-aconitate <=> (Z)-But-2-ene-1,2,3-tricarboxylate (R11264, EC 5.3.3.-). Catalysed by 2-methylaconitate isomerase: prpF (JWV26_22705).
  Alternative to steps 2-3: 2-Methylcitrate => (Z)-But-2-ene-1,2,3-tricarboxylate. 2-Methylcitrate <=> (Z)-But-2-ene-1,2,3-tricarboxylate + H2O (R04424, EC 4.2.1.79). Catalysed by 2-methylcitrate dehydratase: JWV26_24080.
(4) (Z)-But-2-ene-1,2,3-tricarboxylate <=> (2S,3R)-3-Hydroxybutane-1,2,3-tricarboxylate. (2S,3R)-3-Hydroxybutane-1,2,3-tricarboxylate <=> (Z)-But-2-ene-1,2,3-tricarboxylate + H2O (R04425, EC 4.2.1.99). Catalysed by aconitate hydratase 2 / 2-methylisocitrate dehydratase: acnB (JWV26_21120); aconitate hydratase A / 2-methylisocitrate dehydratase: acnA (JWV26_00505).
(5) (2S,3R)-3-Hydroxybutane-1,2,3-tricarboxylate <=> Succinate. (2S,3R)-3-Hydroxybutane-1,2,3-tricarboxylate <=> Pyruvate + Succinate (R00409, EC 4.1.3.30). Catalysed by isocitrate/methylisocitrate lyase: JWV26_21575; methylisocitrate lyase: prpB (JWV26_22720).
(6) Succinate => Fumarate. Quinone + Succinate <=> Hydroquinone + Fumarate (R02164, EC 1.3.5.1). Catalysed by succinate dehydrogenase flavoprotein subunit: JWV26_23055; succinate dehydrogenase iron-sulfur subunit: JWV26_23050; succinate dehydrogenase cytochrome b subunit: sdhC (JWV26_23065); succinate dehydrogenase membrane anchor subunit: sdhD (JWV26_23060).
(7) Fumarate => (S)-Malate. (S)-Malate <=> Fumarate + H2O (R01082, EC 4.2.1.2). Catalysed by fumarate hydratase, class I: JWV26_03380; fumarate hydratase, class II: JWV26_15295, JWV26_19335.
(8) (S)-Malate => Oxaloacetate. (S)-Malate + Quinone <=> Oxaloacetate + Hydroquinone (R00361, EC 1.1.5.4). Catalysed by malate dehydrogenase (quinone): JWV26_02400, mqo (JWV26_05415).

Further reactions:
  Propanoyl-CoA <=> Propenoyl-CoA. Electron-transferring flavoprotein + Propanoyl-CoA <=> Reduced electron-transferring flavoprotein + Propenoyl-CoA (R04432, EC 1.3.8.1). Catalysed by butyryl-CoA dehydrogenase: JWV26_23405.
  Propenoyl-CoA <=> 3-Hydroxypropionyl-CoA. 3-Hydroxypropionyl-CoA <=> Propenoyl-CoA + H2O (R03045, EC 4.2.1.17). Catalysed by 3-hydroxyacyl-CoA dehydrogenase / enoyl-CoA hydratase / 3-hydroxybutyryl-CoA epimerase: JWV26_21055; 3-hydroxyacyl-CoA dehydrogenase / enoyl-CoA hydratase / 3-hydroxybutyryl-CoA epimerase / enoyl-CoA isomerase: fadB (JWV26_18560).
  3-Oxopropanoate => Acetyl-CoA. 3-Oxopropanoate + CoA + NAD+ <=> Acetyl-CoA + CO2 + NADH + H+ (R00705, EC 1.2.1.18, 1.2.1.27). Catalysed by malonate-semialdehyde dehydrogenase (acetylating) / methylmalonate-semialdehyde dehydrogenase: JWV26_05510, JWV26_17515.
  3-Oxopropanoate => Acetyl-CoA. 3-Oxopropanoate + CoA + NADP+ <=> Acetyl-CoA + CO2 + NADPH + H+ (R00706, EC 1.2.1.18). Catalysed by malonate-semialdehyde dehydrogenase (acetylating) / methylmalonate-semialdehyde dehydrogenase: JWV26_05510, JWV26_17515.
  Propanoyl-CoA <=> Propionyladenylate. Propionyladenylate + CoA <=> AMP + Propanoyl-CoA (R00926, EC 6.2.1.1). Catalysed by acetyl-CoA synthetase: acs (JWV26_02605), acs (JWV26_05020).
  Propionyladenylate <=> Propanoate. ATP + Propanoate <=> Diphosphate + Propionyladenylate (R01354, EC 6.2.1.1). Catalysed by acetyl-CoA synthetase: acs.
  Propanoyl phosphate <=> Propanoyl-CoA. Propanoyl-CoA + Orthophosphate <=> Propanoyl phosphate + CoA (R00921, EC 2.3.1.8). Catalysed by phosphate acetyltransferase: pta (JWV26_05265).
  Enzyme N6-(dihydrolipoyl)lysine => Enzyme N6-(lipoyl)lysine. Enzyme N6-(dihydrolipoyl)lysine + NAD+ <=> Enzyme N6-(lipoyl)lysine + NADH + H+ (R07618, EC 1.8.1.4). Catalysed by dihydrolipoyl dehydrogenase: lpdA (JWV26_16240), lpdA (JWV26_23035).
  Propanoate <=> Propanoyl-CoA. Acetyl-CoA + Propanoate <=> Acetate + Propanoyl-CoA (R00928, EC 2.8.3.1). Catalysed by propionate CoA-transferase: JWV26_07305.
  Propanoate <=> Propanoyl phosphate. ATP + Propanoate <=> ADP + Propanoyl phosphate (R01353, EC 2.7.2.1). Catalysed by acetate kinase: JWV26_05260.
  Propenoyl-CoA => Propanoyl-CoA. Propanoyl-CoA + NADP+ <=> Propenoyl-CoA + NADPH + H+ (R00919, EC 1.3.1.-). Catalysed by acrylyl-CoA reductase (NADPH): JWV26_11800, JWV26_23180.
  3-Oxopropanoate <=> beta-Alanine. L-Alanine + 3-Oxopropanoate <=> Pyruvate + beta-Alanine (R00907, EC 2.6.1.18). Catalysed by beta-alanine--pyruvate transaminase: JWV26_05515, JWV26_24280.
  Acetyl-CoA => Malonyl-CoA. ATP + Acetyl-CoA + HCO3- <=> ADP + Orthophosphate + Malonyl-CoA (R00742, EC 6.4.1.2). Catalysed by acetyl-CoA carboxylase, biotin carboxylase subunit: accC (JWV26_14470); acetyl-CoA carboxylase carboxyl transferase subunit alpha: JWV26_02130; acetyl-CoA carboxylase carboxyl transferase subunit beta: JWV26_20425; acetyl-CoA carboxylase biotin carboxyl carrier protein: JWV26_14475.
  (S)-Methylmalonate semialdehyde => Propanoyl-CoA. (S)-Methylmalonate semialdehyde + CoA + NAD+ <=> Propanoyl-CoA + CO2 + NADH + H+ (R00935, EC 1.2.1.27). Catalysed by malonate-semialdehyde dehydrogenase (acetylating) / methylmalonate-semialdehyde dehydrogenase: JWV26_05510, JWV26_17515.
  Succinate <=> Succinyl-CoA. ATP + Succinate + CoA <=> ADP + Orthophosphate + Succinyl-CoA (R00405, EC 6.2.1.5). Catalysed by succinyl-CoA synthetase alpha subunit: sucD (JWV26_23025); succinyl-CoA synthetase beta subunit: sucC (JWV26_23030).
  Glycerone phosphate => Methylglyoxal. Glycerone phosphate <=> Methylglyoxal + Orthophosphate (R01016, EC 4.2.3.3). Catalysed by methylglyoxal synthase: JWV26_17115.
  (S)-Lactate <=> Lactoyl-CoA. Lactoyl-CoA + Propanoate <=> (S)-Lactate + Propanoyl-CoA (R01449, EC 2.8.3.1). Catalysed by propionate CoA-transferase: JWV26_07305.

The pathway described above: Propanoate metabolism - Ectopseudomonas toyotomiensis
KEGG pathway pty00640
Class: Metabolism > Carbohydrate metabolism

Modules complete in this genome:
  Methylcitrate cycle (M00982)
